Cholesterol metabolism in Hydrotalea flava isolate 2
Subsystem of AGORA2 Hydrotalea flava isolate 2, a genome-scale metabolic model of Hydrotalea flava isolate 2, version 2.01. It holds 3 reactions and 1 gene.
Reactions are grouped by the subsystem they have in other AGORA2 strains.

1. Dimethylallyltranstransferase (DMATT), EC 2.5.1.1
   Dimethylallyl diphosphate + Isopentenyl diphosphate => Geranyl diphosphate + Diphosphate  (cytoplasm)
   Genes: BC379_RS01745 and unknown genes

2. Geranyltranstransferase (GRTT), EC 2.5.1.10
   Geranyl diphosphate + Isopentenyl diphosphate => Farnesyl diphosphate + Diphosphate  (cytoplasm)
   Genes: unknown genes and BC379_RS01745 and unknown gene

3. Farnesyltranstransferase (FRTT), EC 2.5.1.29
   Farnesyl diphosphate + Isopentenyl diphosphate => 2-trans,6-trans,10-trans-geranylgeranyl diphosphate(3-) + Diphosphate  (cytoplasm)
   Genes: BC379_RS01745